Oxidative phosphorylation - Corynebacterium confusum
KEGG pathway ccou00190
Organism: Corynebacterium confusum (Prokaryotes > Bacteria > Actinomycetota > Corynebacterium)
The steps and any description are KEGG's general ones. This genome's genes are matched to them by orthology.
Class: Metabolism > Energy metabolism

Reactions:
Succinate + Quinone => Fumarate + Hydroquinone. Quinone + Succinate <=> Hydroquinone + Fumarate (R02164, EC 1.3.5.1). Catalysed by succinate dehydrogenase flavoprotein subunit: frdA (CCONF_01265); succinate dehydrogenase iron-sulfur subunit: frdB (CCONF_01270); succinate dehydrogenase cytochrome b subunit: CCONF_01260.

Other genes on the map:
CCONF_05910: NADH dehydrogenase-like protein [K03885; EC 1.6.5.9]
aioB (CCONF_07985): Arsenite oxidase subunit AioB precursor [K03890; EC 7.1.1.8]
qcrB (CCONF_07980): Menaquinol-cytochrome c reductase cytochrome b subunit [K03891; EC 7.1.1.8]
qcrC (CCONF_07990): Menaquinol-cytochrome c reductase cytochrome c subunit [K03889; EC 7.1.1.8]
ctaB (CCONF_06285): Protoheme IX farnesyltransferase [K02257; EC 2.5.1.141]
ctaF (CCONF_08000): Cytochrome c oxidase polypeptide 4 [K27109; EC 7.1.1.9]
ctaE (CCONF_07995): Cytochrome c oxidase subunit 3 [K02276; EC 7.1.1.9]
ctaD (CCONF_09420): Cytochrome c oxidase subunit 1 [K02274; EC 7.1.1.9]
ctaC (CCONF_08005): Cytochrome c oxidase subunit 2 precursor [K02275; EC 7.1.1.9]
ctaA (CCONF_06275): Heme A synthase [K02259; EC 1.17.99.9]
atpA (CCONF_05040): ATP synthase subunit alpha [K02111; EC 7.1.2.2, 7.2.2.1]
atpD (CCONF_05050): ATP synthase subunit beta [K02112; EC 7.1.2.2, 7.2.2.1]
atpG (CCONF_05045): ATP synthase gamma chain [K02115]
atpH (CCONF_05035): ATP synthase subunit delta [K02113]
atpC (CCONF_05055): ATP synthase epsilon chain [K02114]
atpB (CCONF_05020): ATP synthase subunit a [K02108]
atpF (CCONF_05030): ATP synthase subunit b [K02109]
atpE (CCONF_05025): ATP synthase subunit c [K02110]
ppa (CCONF_10085): Inorganic pyrophosphatase [K01507; EC 3.6.1.1]
CCONF_04070: Polyphosphate kinase 2 (PPK2) [K22468; EC 2.7.4.34]
CCONF_10110: Polyphosphate kinase 2 (PPK2) [K22468; EC 2.7.4.34]

Modules complete in this genome:
Cytochrome bc1 complex respiratory unit (M00151)
Cytochrome c oxidase, prokaryotes (M00155)
F-type ATPase, prokaryotes and chloroplasts (M00157)
